Tp57577_TGAC_v2_gene4678 targets
Trifolium pratense, PlantRegMap

Method: promoter scan with the factor's binding motif, no further support

Genes with the motif in their promoter (449):
Tp57577_TGAC_v2_gene10019, Tp57577_TGAC_v2_gene10069, Tp57577_TGAC_v2_gene10146, Tp57577_TGAC_v2_gene1045, Tp57577_TGAC_v2_gene10529, Tp57577_TGAC_v2_gene10702, Tp57577_TGAC_v2_gene10900, Tp57577_TGAC_v2_gene10970, Tp57577_TGAC_v2_gene11242, Tp57577_TGAC_v2_gene11284, Tp57577_TGAC_v2_gene11287, Tp57577_TGAC_v2_gene11299, Tp57577_TGAC_v2_gene11328, Tp57577_TGAC_v2_gene11381, Tp57577_TGAC_v2_gene11386, Tp57577_TGAC_v2_gene1153, Tp57577_TGAC_v2_gene11685, Tp57577_TGAC_v2_gene11711, Tp57577_TGAC_v2_gene11723, Tp57577_TGAC_v2_gene11800, Tp57577_TGAC_v2_gene1182, Tp57577_TGAC_v2_gene11873, Tp57577_TGAC_v2_gene1198, Tp57577_TGAC_v2_gene12134, Tp57577_TGAC_v2_gene12339,
Tp57577_TGAC_v2_gene12448, Tp57577_TGAC_v2_gene12493, Tp57577_TGAC_v2_gene12654, Tp57577_TGAC_v2_gene12777, Tp57577_TGAC_v2_gene12873, Tp57577_TGAC_v2_gene13013, Tp57577_TGAC_v2_gene13114, Tp57577_TGAC_v2_gene13117, Tp57577_TGAC_v2_gene13118, Tp57577_TGAC_v2_gene13280, Tp57577_TGAC_v2_gene13304, Tp57577_TGAC_v2_gene13313, Tp57577_TGAC_v2_gene13325, Tp57577_TGAC_v2_gene13451, Tp57577_TGAC_v2_gene13511, Tp57577_TGAC_v2_gene13667, Tp57577_TGAC_v2_gene13680, Tp57577_TGAC_v2_gene1396, Tp57577_TGAC_v2_gene14005, Tp57577_TGAC_v2_gene14018, Tp57577_TGAC_v2_gene14072, Tp57577_TGAC_v2_gene14078, Tp57577_TGAC_v2_gene14130, Tp57577_TGAC_v2_gene14138, Tp57577_TGAC_v2_gene1419,
Tp57577_TGAC_v2_gene14200, Tp57577_TGAC_v2_gene14216, Tp57577_TGAC_v2_gene14219, Tp57577_TGAC_v2_gene14516, Tp57577_TGAC_v2_gene14527, Tp57577_TGAC_v2_gene14631, Tp57577_TGAC_v2_gene14758, Tp57577_TGAC_v2_gene14937, Tp57577_TGAC_v2_gene1498, Tp57577_TGAC_v2_gene15113, Tp57577_TGAC_v2_gene1547, Tp57577_TGAC_v2_gene15573, Tp57577_TGAC_v2_gene15777, Tp57577_TGAC_v2_gene16022, Tp57577_TGAC_v2_gene16349, Tp57577_TGAC_v2_gene16407, Tp57577_TGAC_v2_gene16467, Tp57577_TGAC_v2_gene16482, Tp57577_TGAC_v2_gene16556, Tp57577_TGAC_v2_gene16557, Tp57577_TGAC_v2_gene16618, Tp57577_TGAC_v2_gene16621, Tp57577_TGAC_v2_gene16839, Tp57577_TGAC_v2_gene16843, Tp57577_TGAC_v2_gene16888,
Tp57577_TGAC_v2_gene17044, Tp57577_TGAC_v2_gene17050, Tp57577_TGAC_v2_gene17075, Tp57577_TGAC_v2_gene17154, Tp57577_TGAC_v2_gene17269, Tp57577_TGAC_v2_gene17275, Tp57577_TGAC_v2_gene17295, Tp57577_TGAC_v2_gene17307, Tp57577_TGAC_v2_gene17370, Tp57577_TGAC_v2_gene17849, Tp57577_TGAC_v2_gene17871, Tp57577_TGAC_v2_gene18028, Tp57577_TGAC_v2_gene1832, Tp57577_TGAC_v2_gene18825, Tp57577_TGAC_v2_gene18914, Tp57577_TGAC_v2_gene19049, Tp57577_TGAC_v2_gene19261, Tp57577_TGAC_v2_gene19369, Tp57577_TGAC_v2_gene19416, Tp57577_TGAC_v2_gene19421, Tp57577_TGAC_v2_gene19649, Tp57577_TGAC_v2_gene19720, Tp57577_TGAC_v2_gene19722, Tp57577_TGAC_v2_gene19786, Tp57577_TGAC_v2_gene19836,
Tp57577_TGAC_v2_gene19927, Tp57577_TGAC_v2_gene2001, Tp57577_TGAC_v2_gene20048, Tp57577_TGAC_v2_gene20049, Tp57577_TGAC_v2_gene20050, Tp57577_TGAC_v2_gene20054, Tp57577_TGAC_v2_gene20255, Tp57577_TGAC_v2_gene20276, Tp57577_TGAC_v2_gene20293, Tp57577_TGAC_v2_gene20547, Tp57577_TGAC_v2_gene20572, Tp57577_TGAC_v2_gene20663, Tp57577_TGAC_v2_gene20723, Tp57577_TGAC_v2_gene20726, Tp57577_TGAC_v2_gene20730, Tp57577_TGAC_v2_gene21154, Tp57577_TGAC_v2_gene21161, Tp57577_TGAC_v2_gene21181, Tp57577_TGAC_v2_gene2123, Tp57577_TGAC_v2_gene21265, Tp57577_TGAC_v2_gene21282, Tp57577_TGAC_v2_gene21357, Tp57577_TGAC_v2_gene21362, Tp57577_TGAC_v2_gene2140, Tp57577_TGAC_v2_gene21436,
Tp57577_TGAC_v2_gene215, Tp57577_TGAC_v2_gene216, Tp57577_TGAC_v2_gene2161, Tp57577_TGAC_v2_gene21698, Tp57577_TGAC_v2_gene21708, Tp57577_TGAC_v2_gene2173, Tp57577_TGAC_v2_gene21736, Tp57577_TGAC_v2_gene2183, Tp57577_TGAC_v2_gene21838, Tp57577_TGAC_v2_gene21989, Tp57577_TGAC_v2_gene220, Tp57577_TGAC_v2_gene22017, Tp57577_TGAC_v2_gene2217, Tp57577_TGAC_v2_gene2218, Tp57577_TGAC_v2_gene22197, Tp57577_TGAC_v2_gene2221, Tp57577_TGAC_v2_gene22225, Tp57577_TGAC_v2_gene22308, Tp57577_TGAC_v2_gene22352, Tp57577_TGAC_v2_gene22387, Tp57577_TGAC_v2_gene22424, Tp57577_TGAC_v2_gene22559, Tp57577_TGAC_v2_gene22782, Tp57577_TGAC_v2_gene22843, Tp57577_TGAC_v2_gene22890,
Tp57577_TGAC_v2_gene2292, Tp57577_TGAC_v2_gene22948, Tp57577_TGAC_v2_gene22978, Tp57577_TGAC_v2_gene2300, Tp57577_TGAC_v2_gene23082, Tp57577_TGAC_v2_gene23176, Tp57577_TGAC_v2_gene23282, Tp57577_TGAC_v2_gene23505, Tp57577_TGAC_v2_gene23569, Tp57577_TGAC_v2_gene23677, Tp57577_TGAC_v2_gene2377, Tp57577_TGAC_v2_gene2380, Tp57577_TGAC_v2_gene23895, Tp57577_TGAC_v2_gene23913, Tp57577_TGAC_v2_gene23914, Tp57577_TGAC_v2_gene23959, Tp57577_TGAC_v2_gene23986, Tp57577_TGAC_v2_gene24007, Tp57577_TGAC_v2_gene24015, Tp57577_TGAC_v2_gene24051, Tp57577_TGAC_v2_gene2421, Tp57577_TGAC_v2_gene24224, Tp57577_TGAC_v2_gene24248, Tp57577_TGAC_v2_gene2426, Tp57577_TGAC_v2_gene2427,
Tp57577_TGAC_v2_gene2435, Tp57577_TGAC_v2_gene24357, Tp57577_TGAC_v2_gene24466, Tp57577_TGAC_v2_gene24503, Tp57577_TGAC_v2_gene24629, Tp57577_TGAC_v2_gene24657, Tp57577_TGAC_v2_gene2471, Tp57577_TGAC_v2_gene24718, Tp57577_TGAC_v2_gene24720, Tp57577_TGAC_v2_gene24737, Tp57577_TGAC_v2_gene24770, Tp57577_TGAC_v2_gene24880, Tp57577_TGAC_v2_gene24954, Tp57577_TGAC_v2_gene24967, Tp57577_TGAC_v2_gene24973, Tp57577_TGAC_v2_gene25043, Tp57577_TGAC_v2_gene25045, Tp57577_TGAC_v2_gene25058, Tp57577_TGAC_v2_gene25063, Tp57577_TGAC_v2_gene25140, Tp57577_TGAC_v2_gene25343, Tp57577_TGAC_v2_gene25370, Tp57577_TGAC_v2_gene25514, Tp57577_TGAC_v2_gene25516, Tp57577_TGAC_v2_gene25537,
Tp57577_TGAC_v2_gene25628, Tp57577_TGAC_v2_gene25762, Tp57577_TGAC_v2_gene25787, Tp57577_TGAC_v2_gene25875, Tp57577_TGAC_v2_gene25909, Tp57577_TGAC_v2_gene26083, Tp57577_TGAC_v2_gene26225, Tp57577_TGAC_v2_gene2635, Tp57577_TGAC_v2_gene26360, Tp57577_TGAC_v2_gene26427, Tp57577_TGAC_v2_gene26454, Tp57577_TGAC_v2_gene26555, Tp57577_TGAC_v2_gene26596, Tp57577_TGAC_v2_gene26607, Tp57577_TGAC_v2_gene26674, Tp57577_TGAC_v2_gene26710, Tp57577_TGAC_v2_gene26762, Tp57577_TGAC_v2_gene26853, Tp57577_TGAC_v2_gene26974, Tp57577_TGAC_v2_gene2701, Tp57577_TGAC_v2_gene27188, Tp57577_TGAC_v2_gene272, Tp57577_TGAC_v2_gene27293, Tp57577_TGAC_v2_gene27373, Tp57577_TGAC_v2_gene27379,
Tp57577_TGAC_v2_gene27453, Tp57577_TGAC_v2_gene27637, Tp57577_TGAC_v2_gene27934, Tp57577_TGAC_v2_gene27938, Tp57577_TGAC_v2_gene28021, Tp57577_TGAC_v2_gene28039, Tp57577_TGAC_v2_gene28100, Tp57577_TGAC_v2_gene28124, Tp57577_TGAC_v2_gene28126, Tp57577_TGAC_v2_gene28168, Tp57577_TGAC_v2_gene28235, Tp57577_TGAC_v2_gene28385, Tp57577_TGAC_v2_gene28386, Tp57577_TGAC_v2_gene28429, Tp57577_TGAC_v2_gene28508, Tp57577_TGAC_v2_gene28511, Tp57577_TGAC_v2_gene28655, Tp57577_TGAC_v2_gene28734, Tp57577_TGAC_v2_gene28855, Tp57577_TGAC_v2_gene28943, Tp57577_TGAC_v2_gene28999, Tp57577_TGAC_v2_gene2904, Tp57577_TGAC_v2_gene29051, Tp57577_TGAC_v2_gene29085, Tp57577_TGAC_v2_gene29169,
Tp57577_TGAC_v2_gene29423, Tp57577_TGAC_v2_gene29436, Tp57577_TGAC_v2_gene29499, Tp57577_TGAC_v2_gene29521, Tp57577_TGAC_v2_gene29528, Tp57577_TGAC_v2_gene29632, Tp57577_TGAC_v2_gene297, Tp57577_TGAC_v2_gene29799, Tp57577_TGAC_v2_gene2990, Tp57577_TGAC_v2_gene29977, Tp57577_TGAC_v2_gene30005, Tp57577_TGAC_v2_gene30012, Tp57577_TGAC_v2_gene30022, Tp57577_TGAC_v2_gene30027, Tp57577_TGAC_v2_gene30031, Tp57577_TGAC_v2_gene30244, Tp57577_TGAC_v2_gene30305, Tp57577_TGAC_v2_gene30452, Tp57577_TGAC_v2_gene30494, Tp57577_TGAC_v2_gene30571, Tp57577_TGAC_v2_gene30600, Tp57577_TGAC_v2_gene30831, Tp57577_TGAC_v2_gene30834, Tp57577_TGAC_v2_gene30985, Tp57577_TGAC_v2_gene31114,
Tp57577_TGAC_v2_gene31289, Tp57577_TGAC_v2_gene31339, Tp57577_TGAC_v2_gene31366, Tp57577_TGAC_v2_gene31421, Tp57577_TGAC_v2_gene31431, Tp57577_TGAC_v2_gene31443, Tp57577_TGAC_v2_gene31444, Tp57577_TGAC_v2_gene31525, Tp57577_TGAC_v2_gene317, Tp57577_TGAC_v2_gene3170, Tp57577_TGAC_v2_gene31785, Tp57577_TGAC_v2_gene31928, Tp57577_TGAC_v2_gene31967, Tp57577_TGAC_v2_gene32051, Tp57577_TGAC_v2_gene32233, Tp57577_TGAC_v2_gene32246, Tp57577_TGAC_v2_gene32347, Tp57577_TGAC_v2_gene32439, Tp57577_TGAC_v2_gene3245, Tp57577_TGAC_v2_gene32531, Tp57577_TGAC_v2_gene32940, Tp57577_TGAC_v2_gene32987, Tp57577_TGAC_v2_gene33143, Tp57577_TGAC_v2_gene33153, Tp57577_TGAC_v2_gene33174,
Tp57577_TGAC_v2_gene33267, Tp57577_TGAC_v2_gene33343, Tp57577_TGAC_v2_gene33430, Tp57577_TGAC_v2_gene33513, Tp57577_TGAC_v2_gene33602, Tp57577_TGAC_v2_gene34133, Tp57577_TGAC_v2_gene34209, Tp57577_TGAC_v2_gene34212, Tp57577_TGAC_v2_gene34299, Tp57577_TGAC_v2_gene34408, Tp57577_TGAC_v2_gene34450, Tp57577_TGAC_v2_gene34469, Tp57577_TGAC_v2_gene34680, Tp57577_TGAC_v2_gene34713, Tp57577_TGAC_v2_gene34888, Tp57577_TGAC_v2_gene34894, Tp57577_TGAC_v2_gene3493, Tp57577_TGAC_v2_gene34989, Tp57577_TGAC_v2_gene35070, Tp57577_TGAC_v2_gene35115, Tp57577_TGAC_v2_gene35129, Tp57577_TGAC_v2_gene35244, Tp57577_TGAC_v2_gene35419, Tp57577_TGAC_v2_gene35422, Tp57577_TGAC_v2_gene35515,
Tp57577_TGAC_v2_gene35684, Tp57577_TGAC_v2_gene35775, Tp57577_TGAC_v2_gene35913, Tp57577_TGAC_v2_gene35984, Tp57577_TGAC_v2_gene36175, Tp57577_TGAC_v2_gene36309, Tp57577_TGAC_v2_gene36379, Tp57577_TGAC_v2_gene36381, Tp57577_TGAC_v2_gene36499, Tp57577_TGAC_v2_gene36517, Tp57577_TGAC_v2_gene3652, Tp57577_TGAC_v2_gene36536, Tp57577_TGAC_v2_gene36621, Tp57577_TGAC_v2_gene36634, Tp57577_TGAC_v2_gene36647, Tp57577_TGAC_v2_gene36756, Tp57577_TGAC_v2_gene36763, Tp57577_TGAC_v2_gene36790, Tp57577_TGAC_v2_gene36842, Tp57577_TGAC_v2_gene36856, Tp57577_TGAC_v2_gene36862, Tp57577_TGAC_v2_gene36978, Tp57577_TGAC_v2_gene37081, Tp57577_TGAC_v2_gene37184, Tp57577_TGAC_v2_gene37345,
Tp57577_TGAC_v2_gene37352, Tp57577_TGAC_v2_gene37363, Tp57577_TGAC_v2_gene37377, Tp57577_TGAC_v2_gene37411, Tp57577_TGAC_v2_gene37491, Tp57577_TGAC_v2_gene37626, Tp57577_TGAC_v2_gene37877, Tp57577_TGAC_v2_gene37938, Tp57577_TGAC_v2_gene38050, Tp57577_TGAC_v2_gene38281, Tp57577_TGAC_v2_gene38391, Tp57577_TGAC_v2_gene38448, Tp57577_TGAC_v2_gene38575, Tp57577_TGAC_v2_gene38591, Tp57577_TGAC_v2_gene38977, Tp57577_TGAC_v2_gene39016, Tp57577_TGAC_v2_gene39151, Tp57577_TGAC_v2_gene39219, Tp57577_TGAC_v2_gene39500, Tp57577_TGAC_v2_gene39711, Tp57577_TGAC_v2_gene39794, Tp57577_TGAC_v2_gene39910, Tp57577_TGAC_v2_gene39977, Tp57577_TGAC_v2_gene40063, Tp57577_TGAC_v2_gene40073,
Tp57577_TGAC_v2_gene40100, Tp57577_TGAC_v2_gene40379, Tp57577_TGAC_v2_gene4073, Tp57577_TGAC_v2_gene4236, Tp57577_TGAC_v2_gene4241, Tp57577_TGAC_v2_gene4247, Tp57577_TGAC_v2_gene4271, Tp57577_TGAC_v2_gene4286, Tp57577_TGAC_v2_gene4329, Tp57577_TGAC_v2_gene4347, Tp57577_TGAC_v2_gene4414, Tp57577_TGAC_v2_gene4468, Tp57577_TGAC_v2_gene4470, Tp57577_TGAC_v2_gene4610, Tp57577_TGAC_v2_gene4624, Tp57577_TGAC_v2_gene492, Tp57577_TGAC_v2_gene5012, Tp57577_TGAC_v2_gene5076, Tp57577_TGAC_v2_gene5102, Tp57577_TGAC_v2_gene5209, Tp57577_TGAC_v2_gene5210, Tp57577_TGAC_v2_gene5234, Tp57577_TGAC_v2_gene5318, Tp57577_TGAC_v2_gene5414, Tp57577_TGAC_v2_gene5470,
Tp57577_TGAC_v2_gene5472, Tp57577_TGAC_v2_gene5522, Tp57577_TGAC_v2_gene5611, Tp57577_TGAC_v2_gene5658, Tp57577_TGAC_v2_gene570, Tp57577_TGAC_v2_gene5792, Tp57577_TGAC_v2_gene5806, Tp57577_TGAC_v2_gene5914, Tp57577_TGAC_v2_gene6198, Tp57577_TGAC_v2_gene6695, Tp57577_TGAC_v2_gene673, Tp57577_TGAC_v2_gene6762, Tp57577_TGAC_v2_gene685, Tp57577_TGAC_v2_gene6942, Tp57577_TGAC_v2_gene7234, Tp57577_TGAC_v2_gene7241, Tp57577_TGAC_v2_gene7242, Tp57577_TGAC_v2_gene7341, Tp57577_TGAC_v2_gene7351, Tp57577_TGAC_v2_gene738, Tp57577_TGAC_v2_gene753, Tp57577_TGAC_v2_gene7574, Tp57577_TGAC_v2_gene7717, Tp57577_TGAC_v2_gene790, Tp57577_TGAC_v2_gene8057,
Tp57577_TGAC_v2_gene8062, Tp57577_TGAC_v2_gene8123, Tp57577_TGAC_v2_gene8248, Tp57577_TGAC_v2_gene8528, Tp57577_TGAC_v2_gene8545, Tp57577_TGAC_v2_gene8559, Tp57577_TGAC_v2_gene8621, Tp57577_TGAC_v2_gene8643, Tp57577_TGAC_v2_gene8670, Tp57577_TGAC_v2_gene8698, Tp57577_TGAC_v2_gene8721, Tp57577_TGAC_v2_gene8722, Tp57577_TGAC_v2_gene8746, Tp57577_TGAC_v2_gene8954, Tp57577_TGAC_v2_gene8974, Tp57577_TGAC_v2_gene9310, Tp57577_TGAC_v2_gene9443, Tp57577_TGAC_v2_gene9450, Tp57577_TGAC_v2_gene948, Tp57577_TGAC_v2_gene9491, Tp57577_TGAC_v2_gene9505, Tp57577_TGAC_v2_gene9770, Tp57577_TGAC_v2_gene9797, Tp57577_TGAC_v2_gene9905
